RNA polymerase - Methylocaldum marinum
KEGG pathway mmai03020
Organism: Methylocaldum marinum (Prokaryotes > Bacteria > other Gammaproteobacteria > Methylocaldum)
Projected from a reference pathway through KEGG orthologs, so not all of it need apply to this organism.
Class: Genetic Information Processing > Transcription

Genes
- sS8_2692: DNA-directed RNA polymerase subunit alpha [K03040; EC 2.7.7.6]
- sS8_3292: DNA-directed RNA polymerase subunit beta [K03043; EC 2.7.7.6]
- sS8_3291: DNA-directed RNA polymerase subunit beta' [K03046; EC 2.7.7.6]
- sS8_4942: DNA-directed RNA polymerase subunit omega [K03060; EC 2.7.7.6]
